One subsystem of EMBL GEMs Mycobacterium leprae TN, a genome-scale metabolic model of Mycobacterium leprae TN: 11 reactions and 11 genes.
The model file names no subsystems; reactions are grouped by the subsystem or pathway that their identifiers have in BiGG, VMH, KEGG or MetaCyc, so a group may be only a fragment of its pathway.

- L-Aspartate + ATP <=> 4-Phospho-L-aspartate + ADP in the cytosol. Aspartate kinase (EC 2.7.2.4), encoded by NP_302511.1.
- L-Aspartate 4-semialdehyde + NADP+ + Phosphate <=> 4-Phospho-L-aspartate + H+ + NADPH in the cytosol. Aspartate-semialdehyde dehydrogenase (EC 1.2.1.11), encoded by NP_302510.1.
- L-Homoserine + NADP+ <=> L-Aspartate 4-semialdehyde + H+ + NADPH in the cytosol. Homoserine dehydrogenase (NADPH) (EC 1.1.1.3), encoded by NP_301823.1.
- L-Aspartate 4-semialdehyde + Pyruvate => 2,3-Dihydrodipicolinate + H+ + 2 H2O in the cytosol. Dihydrodipicolinate synthase, encoded by NP_302060.1.
- ATP + L-Homoserine => ADP + H+ + O-Phospho-L-homoserine in the cytosol. Homoserine kinase (EC 2.7.1.39), encoded by NP_301825.1.
- H2O + O-Phospho-L-homoserine => Phosphate + L-Threonine in the cytosol. Threonine synthase (EC 4.2.3.1), encoded by NP_301824.1.
- H2O + N-Succinyl-LL-2,6-diaminoheptanedioate => LL-2,6-Diaminoheptanedioate + Succinate in the cytosol. Succinyl-diaminopimelate desuccinylase (EC 3.5.1.18), encoded by NP_301779.1.
- LL-2,6-Diaminoheptanedioate <=> Meso-2,6-Diaminoheptanedioate in the cytosol. Diaminopimelate epimerase (EC 5.1.1.7), encoded by NP_301738.1.
- Meso-2,6-Diaminoheptanedioate + H+ => CO2 + L-Lysine in the cytosol. Diaminopimelate decarboxylase (EC 4.1.1.20), encoded by NP_301822.1.
- 2-Oxoglutarate + N-Succinyl-LL-2,6-diaminoheptanedioate <=> L-Glutamate + N-Succinyl-2-L-amino-6-oxoheptanedioate in the cytosol. Succinyldiaminopimelate transaminase (EC 2.6.1.17), encoded by NP_302046.1.
- H2O + Succinyl-CoA + 2,3,4,5-Tetrahydrodipicolinate => CoA + N-Succinyl-2-L-amino-6-oxoheptanedioate in the cytosol. Tetrahydrodipicolinate succinylase (EC 2.3.1.117), encoded by NP_301778.1.

Genes: NP_302510.1, NP_302511.1, NP_301822.1, NP_301738.1, NP_302060.1, NP_301823.1, NP_301825.1, NP_301779.1, NP_302046.1, NP_301778.1, NP_301824.1

Subsystem: Threonine and Lysine Metabolism